Two-component system - Vibrio neocaledonicus
KEGG pathway vnl02020
Organism: Vibrio neocaledonicus (Prokaryotes > Bacteria > other Gammaproteobacteria > Vibrio)
Genes are placed on KEGG's reference pathway by orthology. The organism may not use every step.
Only part of this genome's gene assignments is listed here.
Class: Environmental Information Processing > Signal transduction

Two-component signal transduction systems enable bacteria to sense, respond, and adapt to changes in their environment or in their intracellular state. Each two-component system consists of a sensor protein-histidine kinase (HK) and a response regulator (RR). In the prototypical two-component pathway, the sensor HK phosphorylates its own conserved His residue in response to a signal(s) in the environment. Subsequently, the phosphoryl group of HK is transferred onto a specific Asp residue on the RR. The activated RR can then effect changes in cellular physiology, often by regulating gene expression. Two-component pathways thus often enable cells to sense and respond to stimuli by inducing changes in transcription.

Interactions and regulation (reference wiring, genes placed by orthology):
Orthophosphate is linked to phoR (relation type not given).
phoR activates phoB by phosphorylation.
phoB induces expression of D3H41_11810 [ALP].
Nitrate/Nitrite is linked to narQ (relation type not given).
Potassium cation is linked to envZ (relation type not given).
envZ activates ompR by phosphorylation.
csrA induces expression of barA/D3H41_06870 [barA].
barA/D3H41_06870 [barA] activates uvrY by phosphorylation.
Trimethylamine N-oxide is linked to torS (relation type not given).
torS activates torR by phosphorylation.
torR induces expression of torC, torA and torD.
Ubiquinone/Menaquinone/2-Demethylmenaquinone inhibits arcB.
arcB activates arcA by phosphorylation.
Nitrogen is linked to D3H41_00575 [glnL] (relation type not given).
Succinate/(S)-Malate/L-Aspartate is linked to D3H41_04660 [dctB]/D3H41_22620 [dctB] (relation type not given).
The complex of D3H41_12130 [cheA] + D3H41_01955 [mcp] group (D3H41_01955 [mcp], D3H41_18575 [mcp], D3H41_22945 [mcp], D3H41_24835 [mcp]) + D3H41_12110 [cheW] activates D3H41_12125 [cheB] by phosphorylation.
D3H41_12125 [cheB] inhibits D3H41_01955 [mcp] group by demethylation.
D3H41_03975 [cheR] activates D3H41_01955 [mcp] group by methylation.
CAI-1 is linked to D3H41_19075 [cqsS] (relation type not given).
D3H41_19075 [cqsS] activates D3H41_11535 [luxU] by phosphorylation.
D3H41_11535 [luxU] activates D3H41_11540 [luxO] by phosphorylation.
AI-2 is linked to D3H41_20280 [luxP] (relation type not given).
The complex of D3H41_20275 [luxQ] + D3H41_20280 [luxP] activates D3H41_11535 [luxU] by phosphorylation.
N-(3-(S)-Hydroxybutyryl)homoserine lactone is linked to D3H41_10765 [luxN] (relation type not given).
D3H41_10765 [luxN] activates D3H41_11535 [luxU] by phosphorylation.
Tetrathionate is linked to D3H41_10970 [ttrS]/D3H41_11100 [ttrS] (relation type not given).
flgM inhibits D3H41_12145 [fliA].

Genes:
D3H41_06255: NAD-dependent malic enzyme [K00027; EC 1.1.1.38]
frdA (D3H41_15440): fumarate reductase (quinol) flavoprotein subunit [K00244; EC 1.3.5.1]
D3H41_15445: succinate dehydrogenase/fumarate reductase iron-sulfur subunit [K00245; EC 1.3.5.1]
D3H41_15450: fumarate reductase subunit C [K00246]
D3H41_15455: fumarate reductase subunit D [K00247]
ccoN (D3H41_07810): cytochrome-c oxidase, cbb3-type subunit I [K00404; EC 7.1.1.9]
ccoO (D3H41_07805): cytochrome c oxidase cbb3-type subunit II [K00405]
ccoP (D3H41_07795): cytochrome c oxidase cbb3-type subunit III [K00406]
petA (D3H41_02045): ubiquinol-cytochrome c reductase iron-sulfur subunit [K00411; EC 7.1.1.8]
cydX (D3H41_05345): cytochrome bd-I oxidase subunit CydX [K00424; EC 7.1.1.7]
cydA (D3H41_05335): cytochrome bd-I ubiquinol oxidase subunit CydA [K00425; EC 7.1.1.7]
D3H41_05470: cytochrome ubiquinol oxidase subunit I [K00425; EC 7.1.1.7]
D3H41_19570: cytochrome ubiquinol oxidase subunit I [K00425; EC 7.1.1.7]
D3H41_21665: cytochrome ubiquinol oxidase subunit I [K00425; EC 7.1.1.7]
cydB (D3H41_05340): cytochrome d ubiquinol oxidase subunit II [K00426; EC 7.1.1.7]
D3H41_05465: cytochrome d ubiquinol oxidase subunit II [K00426; EC 7.1.1.7]
cydB (D3H41_19575): cytochrome d ubiquinol oxidase subunit II [K00426; EC 7.1.1.7]
cydB (D3H41_21670): cytochrome d ubiquinol oxidase subunit II [K00426; EC 7.1.1.7]
D3H41_03975: methyltransferase domain-containing protein [K00575; EC 2.1.1.80]
D3H41_17160: acetyl-CoA C-acyltransferase [K00626; EC 2.3.1.9]
D3H41_19510: thiolase family protein [K00626; EC 2.3.1.9]
D3H41_20190: acetyl-CoA C-acetyltransferase [K00626; EC 2.3.1.9]
glnD (D3H41_12600): bifunctional uridylyltransferase/uridylyl-removing protein GlnD [K00990; EC 2.7.7.59]
D3H41_11810: alkaline phosphatase [K01077; EC 3.1.3.1]
D3H41_06270: twin-arginine translocation signal domain-containing protein [K01113; EC 3.1.3.1]
D3H41_14180: glutaminase [K01425; EC 3.5.1.2]
D3H41_19915: beta-lactamase [K01467; EC 3.5.2.6]
D3H41_00585: glutamate--ammonia ligase [K01915; EC 6.3.1.2]
D3H41_16980: phosphate ABC transporter substrate-binding protein [K02040]
D3H41_24985: heme A synthase [K02259; EC 1.17.99.9]
cpaB (D3H41_13095): pilus assembly protein CpaB [K02279]
D3H41_13060: CpaF family protein [K02283; EC 7.4.2.8]
dnaA (D3H41_00005): chromosomal replication initiator protein [K02313]
flgM (D3H41_03960): negative regulator of flagellin synthesis FlgM [K02398]
flgM (D3H41_21275): negative regulator of flagellin synthesis FlgM [K02398]
D3H41_12145: RNA polymerase sigma factor FliA [K02405]
D3H41_04035: flagellin [K02406]
pomA (D3H41_03460): chemotaxis protein MotA [K02556]
motA (D3H41_23530): chemotaxis protein MotA [K02556]
D3H41_01955: methyl-accepting chemotaxis protein [K03406]
D3H41_18575: methyl-accepting chemotaxis protein [K03406]
D3H41_22945: methyl-accepting chemotaxis protein [K03406]
D3H41_24835: methyl-accepting chemotaxis protein [K03406]
D3H41_12130: chemotaxis protein CheA [K03407; EC 2.7.13.3]
D3H41_12110: chemotaxis protein CheW [K03408]
D3H41_12125: chemotaxis response regulator protein-glutamate methylesterase [K03412; EC 3.1.1.61, 3.5.1.44]
torC (D3H41_05830): trimethylamine-N-oxide reductase (cytochrome c), cytochrome c-type subunit TorC [K03532]
torD (D3H41_05235): TorA specific chaperone [K03533]
csrA (D3H41_13780): carbon storage regulator [K03563]
D3H41_02010: Do family serine endopeptidase [K04771; EC 3.4.21.107]
phoR (D3H41_02735): two-component system sensor histidine kinase PhoR [K07636; EC 2.7.13.3]
envZ (D3H41_00755): two-component system sensor histidine kinase EnvZ [K07638; EC 2.7.13.3]
D3H41_20490: HAMP domain-containing protein [K07639; EC 2.7.13.3]
cpxA (D3H41_15520): two-component system sensor histidine kinase CpxA [K07640; EC 2.7.13.3]
creC (D3H41_23460): two-component system sensor histidine kinase CreC [K07641; EC 2.7.13.3]
torS (D3H41_19205): TMAO reductase system sensor histidine kinase/response regulator TorS [K07647; EC 2.7.13.3]
arcB (D3H41_02280): aerobic respiration two-component sensor histidine kinase ArcB [K07648; EC 2.7.13.3]
phoB (D3H41_02730): two-component system, OmpR family, phosphate regulon response regulator PhoB [K07657]
ompR (D3H41_00750): two-component system, OmpR family, phosphate regulon response regulator OmpR [K07659]
D3H41_24125: DNA-binding response regulator [K07667]
narQ (D3H41_20145): nitrate/nitrite two-component system sensor histidine kinase NarQ [K07674; EC 2.7.13.3]
uhpB (D3H41_18025): signal transduction histidine-protein kinase/phosphatase UhpB [K07675; EC 2.7.13.3]
D3H41_06870: response regulator [K07678; EC 2.7.13.3]
barA (D3H41_13895): two-component sensor histidine kinase BarA [K07678; EC 2.7.13.3]
D3H41_19060: response regulator [K07679; EC 2.7.13.3]
uvrY (D3H41_10660): two-component system, NarL family, invasion response regulator UvrY [K07689]
D3H41_00575: nitrogen regulation protein NR(II) [K07708; EC 2.7.13.3]
torR (D3H41_05240): two-component system, OmpR family, torCAD operon response regulator TorR [K07772]
arcA (D3H41_02290): two-component system, OmpR family, aerobic respiration control protein ArcA [K07773]
D3H41_18035: hexose-6-phosphate:phosphate antiporter [K07784]
torA (D3H41_05835): trimethylamine-N-oxide reductase TorA [K07811; EC 1.7.2.3]
D3H41_19105: MFS transporter [K08177]
ttrA (D3H41_11115): tetrathionate reductase subunit A [K08357]
D3H41_04660: sensor histidine kinase [K10125; EC 2.7.13.3]
D3H41_22620: sensor histidine kinase [K10125; EC 2.7.13.3]
D3H41_20275: response regulator [K10909; EC 2.7.13.3, 3.1.3.-]
D3H41_20280: ABC transporter substrate-binding protein [K10910]
D3H41_11535: Hpt domain-containing protein [K10911]
D3H41_11540: sigma-54-dependent Fis family transcriptional regulator [K10912]
D3H41_13575: TetR/AcrR family transcriptional regulator [K10913]
D3H41_10740: Crp/Fnr family transcriptional regulator [K10914]
D3H41_15165: cAMP-activated global transcriptional regulator CRP [K10914]
D3H41_19075: response regulator [K10916; EC 2.7.13.3, 3.1.3.-]
D3H41_12250: PAS domain-containing protein [K10942; EC 2.7.13.3]
D3H41_23015: TRAP transporter substrate-binding protein [K11688]
D3H41_10460: TRAP transporter small permease subunit [K11689]
tolC (D3H41_01970): outer membrane channel protein TolC [K12340]
D3H41_08980: TolC family protein [K12340]
D3H41_11055: TolC family protein [K12340]
D3H41_10970: sensor histidine kinase [K13040; EC 2.7.13.3]
D3H41_11100: sensor histidine kinase [K13040; EC 2.7.13.3]
D3H41_10765: hybrid sensor histidine kinase/response regulator [K15850; EC 2.7.13.3, 3.1.3.-]
D3H41_23270: polysaccharide biosynthesis tyrosine autokinase [K16692; EC 2.7.10.3]
D3H41_22475: hybrid sensor histidine kinase/response regulator [K20974; EC 2.7.13.3]
D3H41_11360: low molecular weight phosphotyrosine protein phosphatase [K25307; EC 3.1.3.48]
D3H41_23275: low molecular weight phosphotyrosine protein phosphatase [K25307; EC 3.1.3.48]
yehT (D3H41_02535): two-component system, LytTR family, low-concentration pyruvate response regulator [K27883]
